One subsystem of EMBL GEMs Azoarcus olearius DQS4, a genome-scale metabolic model of Azoarcus olearius DQS4: 12 reactions and 14 genes.
The model file names no subsystems; reactions are grouped by the subsystem or pathway that their identifiers have in BiGG, VMH, KEGG or MetaCyc, so a group may be only a fragment of its pathway.

1. Allantoate amidinohydrolase  reversible, EC 3.5.3.4
   Allantoate + H2O ⇌ (-)-Ureidoglycolate + Urea  (cytosol)
   Genes: WP_011764913.1

2. N-Formyl-L-glutamate amidohydrolase, EC 3.5.1.68
   H2O + N-Formyl-L-glutamate → Formate + L-Glutamate + 2 H+  (cytosol)
   Genes: WP_065341041.1

3. Histidinol-phosphate transaminase, EC 2.6.1.9
   L-Glutamate + 3-(Imidazol-4-yl)-2-oxopropyl phosphate → 2-Oxoglutarate + L-Histidinol phosphate  (cytosol)
   Genes: WP_065341246.1

4. Histidinol-phosphatase, EC 3.1.3.15
   H2O + L-Histidinol phosphate → L-Histidinol + Phosphate  (cytosol)
   Genes: WP_011764521.1 or WP_011766559.1

5. Histidinol dehydrogenase, EC 1.1.1.23
   H2O + L-Histidinol + 2 Nicotinamide adenine dinucleotide → 3 H+ + L-Histidine + 2 Nicotinamide adenine dinucleotide - reduced  (cytosol)
   Genes: WP_065339767.1

6. Phosphoribosylpyrophosphate synthetase, EC 2.7.6.1
   ATP + Alpha-D-Ribose 5-phosphate ⇌ AMP + H+ + 5-Phospho-alpha-D-ribose 1-diphosphate  (cytosol)
   Genes: WP_011764489.1

7. ATP phosphoribosyltransferase, EC 2.4.2.17
   ATP + 5-Phospho-alpha-D-ribose 1-diphosphate → Diphosphate + 1-(5-Phosphoribosyl)-ATP  (cytosol)
   Genes: WP_041643290.1

8. Phosphoribosyl-ATP pyrophosphatase, EC 3.6.1.31
   H2O + 1-(5-Phosphoribosyl)-ATP → H+ + Diphosphate + 1-(5-Phosphoribosyl)-AMP  (cytosol)
   Genes: WP_011767065.1

9. Phosphoribosyl-AMP cyclohydrolase, EC 3.5.4.19
   H2O + 1-(5-Phosphoribosyl)-AMP → 1-(5-Phosphoribosyl)-5-[(5-phosphoribosylamino)methylideneamino]imidazole-4-carboxamide  (cytosol)
   Genes: WP_011767066.1

10. 1-(5-phosphoribosyl)-5-[(5-phosphoribosylamino)methylideneamino)imidazole-4-carboxamide isomerase, EC 5.3.1.16
   1-(5-Phosphoribosyl)-5-[(5-phosphoribosylamino)methylideneamino]imidazole-4-carboxamide ⇌ 5-[(5-phospho-1-deoxyribulos-1-ylamino)methylideneamino]-1-(5-phosphoribosyl)imidazole-4-carboxamide  (cytosol)
   Genes: WP_011767068.1

11. Imidazole-glycerol-3-phosphate synthase, EC 4.1.3.-
   L-Glutamine + 5-[(5-phospho-1-deoxyribulos-1-ylamino)methylideneamino]-1-(5-phosphoribosyl)imidazole-4-carboxamide → 5-Amino-1-(5-Phospho-D-ribosyl)imidazole-4-carboxamide + D-erythro-1-(Imidazol-4-yl)glycerol 3-phosphate + L-Glutamate + H+  (cytosol)
   Genes: WP_011767067.1 and WP_065341245.1

12. Imidazoleglycerol-phosphate dehydratase, EC 4.2.1.19
   D-erythro-1-(Imidazol-4-yl)glycerol 3-phosphate → H2O + 3-(Imidazol-4-yl)-2-oxopropyl phosphate  (cytosol)
   Genes: WP_041642796.1

Subsystem: Histidine metabolism